Taurine and hypotaurine metabolism in Tyzzerella nexilis (metagenomic species pangenome msp_0246)
Subsystem of Gut microbiome atlas model msp_0246, a genome-scale metabolic model of Tyzzerella nexilis (metagenomic species pangenome msp_0246). It holds 5 reactions.
The model file names no subsystems; reactions are grouped by the subsystem or pathway that their identifiers have in BiGG, VMH, KEGG or MetaCyc, so a group may be only a fragment of its pathway.

- Phosphate + Acetyl-CoA + H+ ⇌ CoA + Acetylphosphate in the cytosol. Acetyl-CoA:orthophosphate acetyltransferase (EC 2.3.1.8), no gene assigned.
- ADP + Acetylphosphate → ATP + Acetate + H+ in the cytosol. ATP:acetate phosphotransferase (EC 2.7.2.1, 2.7.2.15), no gene assigned.
- H+ + L-Cysteate → CO2 + Taurine in the cytosol. 3-Sulfoalanine carboxy-lyase (EC 4.1.1.15, 4.1.1.29), no gene assigned.
- 2-Oxoglutarate + Taurine ⇌ L-Glutamate + Sulfoacetaldehyde in the cytosol. Taurine:2-oxoglutarate aminotransferase (EC 2.6.1.55), no gene assigned.
- H+ + 3-Sulfinoalanine → CO2 + Hypotaurine in the cytosol. 3-Sulfino-L-alanine carboxy-lyase (EC 4.1.1.15, 4.1.1.29), no gene assigned.